Organism: Halopseudomonas laoshanensis. Proteins placed by automatic annotation (unreviewed entries).

Sub-pathway: KDO(2)-lipid A from CMP-3-deoxy-D-manno-octulosonate and lipid IV(A)
Step 3 of 4: Kdo2-lipid IVA acyltransferase (EC 2.3.1.241). Genes: lpxL (DT594_00975, A0A7V7GXJ0)
  an alpha-Kdo-(2->4)-alpha-Kdo-(2->6)-lipid IVA + a fatty acyl-[ACP] = an alpha-Kdo-(2->4)-alpha-Kdo-(2->6)-(acyl)-lipid IVA + holo-[ACP] [RHEA:69396]

Not placed at a step:
Other members. Genes: acpP (DT594_06360, A0A7V7GXS5)

Pathway: KDO(2)-lipid A biosynthesis (glycolipid biosynthesis) in Halopseudomonas laoshanensis.
